# Carbohydrate metabolism > sucrose metabolism > degradation > invertase activities > alkaline sucrose-specific invertase (CIN)

Organism: Zostera marina
Source: MapMan bin assignment (PLAZA 5.0)

Genes assigned to this bin (6):
Zosma01g36990, Zosma02g04890, Zosma03g11150, Zosma03g17910, Zosma04g24430, Zosma05g11460

Identifier: 3.1.4.1.3
Parent bin: Carbohydrate metabolism > sucrose metabolism > degradation > invertase activities
